Protoheme biosynthesis in Pedobacter psychrophilus

Class: Porphyrin-containing compound metabolism. Proteins placed by automatic annotation (unreviewed entries).

Sub-pathway: protoheme from protoporphyrin-IX
Step 1 of 1: protoporphyrin ferrochelatase (EC 4.98.1.1); coproporphyrin ferrochelatase (EC 4.99.1.9). Genes: hemH (A5893_04595, A0A179DH01)
  heme b + 2 H(+) = protoporphyrin IX + Fe(2+) [RHEA:22584]
  Fe-coproporphyrin III + 2 H(+) = coproporphyrin III + Fe(2+) [RHEA:49572]
